Pathway: Arginine and proline metabolism - Campylobacter avium
KEGG pathway cavi00330
Organism: Campylobacter avium (Prokaryotes > Bacteria > Campylobacterota > Campylobacter)
The steps and any description are KEGG's general ones. This genome's genes are matched to them by orthology.
Class: Metabolism > Amino acid metabolism

## Proline degradation, proline => glutamate (module M00970, complete in this genome)
Step 1: L-Proline => (S)-1-Pyrroline-5-carboxylate. L-Proline + Quinone <=> (S)-1-Pyrroline-5-carboxylate + Hydroquinone (R01253, EC 1.5.5.2). Catalysed by RHH-type transcriptional regulator, proline utilization regulon repressor / proline dehydrogenase / delta 1-pyrroline-5-carboxylate dehydrogenase: putA (CAV_0096).
Step 2: (S)-1-Pyrroline-5-carboxylate <=> L-Glutamate 5-semialdehyde. L-Glutamate 5-semialdehyde <=> (S)-1-Pyrroline-5-carboxylate + H2O (R03314). Non-enzymatic.
Step 3: L-Glutamate 5-semialdehyde => L-Glutamate. L-Glutamate 5-semialdehyde + NADP+ + H2O <=> L-Glutamate + NADPH + H+ (R13148, EC 1.2.1.88). Catalysed by RHH-type transcriptional regulator, proline utilization regulon repressor / proline dehydrogenase / delta 1-pyrroline-5-carboxylate dehydrogenase: putA.

## Further reactions
  L-Arginine => Agmatine. L-Arginine <=> Agmatine + CO2 (R00566, EC 4.1.1.19). Catalysed by arginine decarboxylase: speA (CAV_1052).
  (S)-1-Pyrroline-5-carboxylate <=> L-Proline. L-Proline + NADP+ <=> (S)-1-Pyrroline-5-carboxylate + NADPH + H+ (R01251, EC 1.5.1.2). Catalysed by pyrroline-5-carboxylate reductase: proC (CAV_0622).
  (S)-1-Pyrroline-5-carboxylate <=> L-Proline. L-Proline + NAD+ <=> (S)-1-Pyrroline-5-carboxylate + NADH + H+ (R01248, EC 1.5.1.2). Catalysed by pyrroline-5-carboxylate reductase: proC.
  L-Arginine => L-Ornithine. L-Arginine + H2O <=> L-Ornithine + Urea (R00551, EC 3.5.3.1). Catalysed by arginase: CAV_1715.
  N-Carbamoylputrescine => Putrescine. N-Carbamoylputrescine + H2O <=> Putrescine + CO2 + Ammonia (R01152, EC 3.5.1.53). Catalysed by N-carbamoylputrescine amidase: aguB (CAV_0321).
  Agmatine => N1-[(S)-3-amino-3-carboxypropyl]agmatine. N1-[(S)-3-amino-3-carboxypropyl]agmatine + NADP+ + H2O <=> Agmatine + L-Aspartate 4-semialdehyde + NADPH + H+ (R13291, EC 1.5.1.55). Catalysed by carboxyaminopropylagmatine dehydrogenase: CAV_1442.
  N1-[(S)-3-amino-3-carboxypropyl]agmatine => N1-(3-Aminopropyl)agmatine. N1-[(S)-3-amino-3-carboxypropyl]agmatine <=> N1-(3-Aminopropyl)agmatine + CO2 (R13284, EC 4.1.1.127). Catalysed by carboxyaminopropylagmatine decarboxylase: nspC (CAV_0103).
  L-Glutamate 5-semialdehyde => L-Glutamate. L-Glutamate 5-semialdehyde + NAD+ + H2O <=> L-Glutamate + NADH + H+ (R00245, EC 1.2.1.88). Catalysed by RHH-type transcriptional regulator, proline utilization regulon repressor / proline dehydrogenase / delta 1-pyrroline-5-carboxylate dehydrogenase: putA.
  (S)-1-Pyrroline-5-carboxylate => L-Glutamate. (S)-1-Pyrroline-5-carboxylate + NAD+ + 2 H2O <=> L-Glutamate + NADH + H+ (R00707, EC 1.2.1.88). Catalysed by RHH-type transcriptional regulator, proline utilization regulon repressor / proline dehydrogenase / delta 1-pyrroline-5-carboxylate dehydrogenase: putA.
  L-1-Pyrroline-3-hydroxy-5-carboxylate => Hydroxyproline. Hydroxyproline + NAD+ <=> L-1-Pyrroline-3-hydroxy-5-carboxylate + NADH + H+ (R03291, EC 1.5.1.2). Catalysed by pyrroline-5-carboxylate reductase: proC.
  L-1-Pyrroline-3-hydroxy-5-carboxylate => Hydroxyproline. Hydroxyproline + NADP+ <=> L-1-Pyrroline-3-hydroxy-5-carboxylate + NADPH + H+ (R03293, EC 1.5.1.2). Catalysed by pyrroline-5-carboxylate reductase: proC.
  L-4-Hydroxyglutamate semialdehyde => L-erythro-4-Hydroxyglutamate. L-erythro-4-Hydroxyglutamate + NADH + H+ <=> L-4-Hydroxyglutamate semialdehyde + NAD+ + H2O (R05051, EC 1.2.1.88). Catalysed by RHH-type transcriptional regulator, proline utilization regulon repressor / proline dehydrogenase / delta 1-pyrroline-5-carboxylate dehydrogenase: putA.
  L-erythro-4-Hydroxyglutamate => (4R)-4-Hydroxy-2-oxoglutarate. L-erythro-4-Hydroxyglutamate + 2-Oxoglutarate <=> (4R)-4-Hydroxy-2-oxoglutarate + L-Glutamate (R05052, EC 2.6.1.1). Catalysed by aspartate aminotransferase: aspB (CAV_1054).
  L-erythro-4-Hydroxyglutamate => (4R)-4-Hydroxy-2-oxoglutarate. D-Aspartate + (4R)-4-Hydroxy-2-oxoglutarate <=> Oxaloacetate + L-erythro-4-Hydroxyglutamate (R05053, EC 2.6.1.21). Catalysed by D-alanine transaminase: CAV_0656.
  L-1-Pyrroline-3-hydroxy-5-carboxylate => L-erythro-4-Hydroxyglutamate. L-1-Pyrroline-3-hydroxy-5-carboxylate + NAD+ + 2 H2O <=> L-erythro-4-Hydroxyglutamate + NADH + H+ (R04444, EC 1.2.1.88). Catalysed by RHH-type transcriptional regulator, proline utilization regulon repressor / proline dehydrogenase / delta 1-pyrroline-5-carboxylate dehydrogenase: putA.
  L-1-Pyrroline-3-hydroxy-5-carboxylate => L-erythro-4-Hydroxyglutamate. L-1-Pyrroline-3-hydroxy-5-carboxylate + NADP+ + 2 H2O <=> L-erythro-4-Hydroxyglutamate + NADPH + H+ (R04445, EC 1.2.1.88). Catalysed by RHH-type transcriptional regulator, proline utilization regulon repressor / proline dehydrogenase / delta 1-pyrroline-5-carboxylate dehydrogenase: putA.

## Modules complete in this genome
  Proline degradation, proline => glutamate (M00970)
